Fatty acid biosynthesis in Bowdeniella massiliensis
Subsystem of 2932264.3 (emmamglass/ProbioticsAndWomensHealth), a genome-scale metabolic model of Bowdeniella massiliensis. It holds 32 reactions and 15 genes.
The model file names no subsystems; reactions are grouped by the subsystem or pathway that their identifiers have in BiGG, VMH, KEGG or MetaCyc, so a group may be only a fragment of its pathway.
The model names genes by KEGG entries, such as psey:GU243_22070. These are probably homologs, not this organism's own genes.

1. (3R)-3-Hydroxypalmitoyl-[acyl-carrier-protein]:NADP+ oxidoreductase, EC 1.1.1.100, 2.3.1.85, 2.3.1.86
   NADP + 2 H+ + R-3-hydroxypalmitoyl-acyl-carrierprotein- <-> NADPH + 3-oxohexadecanoyl-acp  (cytosol)
   Genes: psey:GU243_22070 or cgy:CGLY_11215 or rep:IE4803_CH02885 or mix:AB663_002697

2. 3-oxoacyl-[acyl-carrier-protein] synthase, EC 2.3.1.179, 2.3.1.180, 2.3.1.41
   Myristoyl-ACP + Malonyl-acyl-carrierprotein- <-> CO2 + 3-oxohexadecanoyl-acp + ACP  (cytosol)
   Genes: psei:GCE65_08360

3. FabD, EC 2.3.1.39, 2.3.1.85, 2.3.1.86
   H+ + Malonyl-CoA + ACP <-> Malonyl-acyl-carrierprotein- + CoA  (cytosol)
   Genes: phw:G7075_08185

4. 3-oxo-hexanoyl-[acyl-carrier protein] synthase, EC 2.3.1.179, 2.3.1.180, 2.3.1.41
   Butyryl-ACP + Malonyl-acyl-carrierprotein- <-> CO2 + 3-Oxohexanoyl-[acp] + ACP  (cytosol)
   Genes: psei:GCE65_08360

5. 3-Hydroxyhexanoyl-[Acyl-Carrier Protein] Reductase, EC 1.1.1.100, 2.3.1.85, 2.3.1.86
   D-3-Hydroxyhexanoyl-[acp] + NADP <-> 3-Oxohexanoyl-[acp] + NADPH  (cytosol)
   Genes: psey:GU243_22070 or cgy:CGLY_11215 or rep:IE4803_CH02885 or mix:AB663_002697

6. 3-oxo-decanoyl-[acyl-carrier protein] synthase, EC 2.3.1.179, 2.3.1.180, 2.3.1.41
   Octanoyl-ACP + Malonyl-acyl-carrierprotein- <-> CO2 + 3-oxodecanoyl-acp + ACP  (cytosol)
   Genes: psei:GCE65_08360

7. (3R)-3-Hydroxydecanoyl-[acyl-carrier-protein]:NADP+ oxidoreductase, EC 1.1.1.100, 2.3.1.85, 2.3.1.86
   (R)-3-Hydroxydecanoyl-[acyl-carrier protein] + NADP <-> 3-oxodecanoyl-acp + NADPH + H+  (cytosol)
   Genes: psey:GU243_22070 or cgy:CGLY_11215 or rep:IE4803_CH02885 or mix:AB663_002697

8. Beta-Ketoacyl-Acp Synthetase, EC 2.3.1.179, 2.3.1.180, 2.3.1.41
   Dodecanoyl-ACP + Malonyl-acyl-carrierprotein- <-> CO2 + 3-oxotetradecanoyl-acp + ACP  (cytosol)
   Genes: psei:GCE65_08360

9. 3-Oxo-Meristoyl-[Acyl-Carrier Protein] Reductase, EC 1.1.1.100, 2.3.1.85, 2.3.1.86
   HMA + NADP <-> 3-oxotetradecanoyl-acp + NADPH  (cytosol)
   Genes: psey:GU243_22070 or cgy:CGLY_11215 or rep:IE4803_CH02885 or mix:AB663_002697

10. 3-oxo-octanoyl-[acyl-carrier protein] synthase, EC 2.3.1.179, 2.3.1.180, 2.3.1.41
   H+ + Hexanoyl-ACP + Malonyl-acyl-carrierprotein- <-> CO2 + 3-oxooctanoyl-acp + ACP  (cytosol)
   Genes: psei:GCE65_08360

11. (3R)-3-Hydroxyoctanoyl-[acyl-carrier-protein]:NADP+ oxidoreductase, EC 1.1.1.100, 2.3.1.85, 2.3.1.86
   (R)-3-Hydroxyoctanoyl-[acyl-carrier protein] + NADP <-> 3-oxooctanoyl-acp + NADPH + H+  (cytosol)
   Genes: psey:GU243_22070 or cgy:CGLY_11215 or rep:IE4803_CH02885 or mix:AB663_002697

12. Acetoacetyl-[Acyl-Carrier Protein] Synthase, EC 2.3.1.179, 2.3.1.180, 2.3.1.41
   Acetyl-ACP + Malonyl-acyl-carrierprotein- <-> CO2 + Acetoacetyl-ACP + ACP  (cytosol)
   Genes: psei:GCE65_08360

13. (3R)-3-Hydroxybutanoyl-[acyl-carrier protein]:NADP+ oxidoreductase, EC 1.1.1.100, 2.3.1.85, 2.3.1.86
   (R)-3-Hydroxybutanoyl-[acyl-carrier protein] + NADP <-> Acetoacetyl-ACP + NADPH  (cytosol)
   Genes: psey:GU243_22070 or cgy:CGLY_11215 or rep:IE4803_CH02885 or mix:AB663_002697

14. 3-oxo-dodecanoyl-[acyl-carrier protein] synthase, EC 2.3.1.179, 2.3.1.180, 2.3.1.41
   Decanoyl-ACP + Malonyl-acyl-carrierprotein- <-> CO2 + 3-oxododecanoyl-acp + ACP  (cytosol)
   Genes: psei:GCE65_08360

15. 3-Oxo-Dodecanoyl-[Acyl-Carrier Protein] Reductase, EC 1.1.1.100, 2.3.1.85, 2.3.1.86
   D-3-Hydroxydodecanoyl-[acp] + NADP <-> 3-oxododecanoyl-acp + NADPH  (cytosol)
   Genes: psey:GU243_22070 or cgy:CGLY_11215 or rep:IE4803_CH02885 or mix:AB663_002697

16. 3-Oxoacyl-[Acyl-Carrier-Protein] Synthase Homolog, EC 2.3.1.-, 2.3.1.179, 2.3.1.41
   H+ + hexadecanoyl-acp + Malonyl-acyl-carrierprotein- <-> 3-Oxostearoyl-[acp] + CO2 + ACP  (cytosol)
   Genes: psei:GCE65_08360

17. Acyl-Coenzyme A Ligase, EC 6.2.1.3
   Palmitate + ATP + CoA -> Palmitoyl-CoA + PPi + AMP + H+  (cytosol)
   Genes: tcu:Tcur_2088 or tbw:NCTC13354_01348 or gez:FE251_02455 or ard:AXF14_08435 or cgl:NCgl0279 or gez:FE251_08855

18. ACCOACr, EC 6.4.1.2
   ATP + Acetyl-CoA + H2CO3 -> Malonyl-CoA + ADP + Phosphate + H+  (cytosol)
   Genes: bcv:Bcav_1137 or psni:NIBR502771_00100

19. C-acyltransferase(decarboxylating, oxoacyl- and enoyl-reducing), EC 1.3.1.9, 2.3.1.86
   Myristoyl-ACP + NAD <-> (2E)-Tetradecenoyl-[acp] + NADH + 2 H+  (cytosol)
   Genes: ami:Amir_4851

20. C-acyltransferase(decarboxylating, oxoacyl- and enoyl-reducing and, EC 1.3.1.10, 2.3.1.85
   NADP + Myristoyl-ACP <-> NADPH + 2 H+ + (2E)-Tetradecenoyl-[acp]  (cytosol)
   Genes: ami:Amir_4851

21. Hexadecanoyl-[Acyl-Carrier Protein:Malonyl-Coa, EC 1.3.1.10, 2.3.1.85
   (2E)-Hexadecenoyl-[acp] + NADPH + H+ <-> hexadecanoyl-acp + NADP  (cytosol)
   Genes: ami:Amir_4851

22. 2enoyl-acp reductase (c16:0), EC 1.3.1.9, 2.3.1.86
   NAD + hexadecanoyl-acp <-> NADH + H+ + (2E)-Hexadecenoyl-[acp]  (cytosol)
   Genes: ami:Amir_4851

23. Enoyl-[Acyl-Carrier-Protein] Reductase (Nadph) (N-C8:0), EC 1.3.1.10, 1.3.1.39, 2.3.1.85
   (2E)-Octenoyl-[acp] + NADPH + H+ <-> NADP + Octanoyl-ACP  (cytosol)
   Genes: ami:Amir_4851

24. Trans Oct-2-Enoyl-[Acp] Reductase, EC 1.3.1.9, 2.3.1.86
   NAD + Octanoyl-ACP <-> NADH + H+ + (2E)-Octenoyl-[acp]  (cytosol)
   Genes: ami:Amir_4851

25. 2enoyl-acp reductase (c4:0), EC 1.3.1.9, 2.3.1.86
   Butyryl-ACP + NAD <-> But-2-enoyl-[acyl-carrier protein] + NADH + 2 H+  (cytosol)
   Genes: ami:Amir_4851

26. Enoyl-[Acyl-Carrier-Protein] Reductase (Nadph) (N-C4:0), EC 1.3.1.10
   NADPH + 2 H+ + But-2-enoyl-[acyl-carrier protein] <-> NADP + Butyryl-ACP  (cytosol)
   Genes: ami:Amir_4851

27. Trans Dodec-2-Enoyl-[Acp] Reductase, EC 1.3.1.9, 2.3.1.86
   NAD + Dodecanoyl-ACP <-> (2E)-Dodecenoyl-[acp] + NADH + 2 H+  (cytosol)
   Genes: ami:Amir_4851

28. Enoyl-[Acyl-Carrier-Protein] Reductase (Nadph) (N-C12:0), EC 1.3.1.10, 1.3.1.39, 2.3.1.85
   NADPH + 2 H+ + (2E)-Dodecenoyl-[acp] <-> NADP + Dodecanoyl-ACP  (cytosol)
   Genes: ami:Amir_4851

29. 2enoyl-acp reductase (c10:0), EC 1.3.1.9, 2.3.1.86
   Decanoyl-ACP + NAD <-> (2E)-Decenoyl-[acp] + NADH + 2 H+  (cytosol)
   Genes: ami:Amir_4851

30. Enoyl-[Acyl-Carrier-Protein] Reductase (Nadph) (N-C10:0), EC 1.3.1.10, 2.3.1.85
   NADPH + 2 H+ + (2E)-Decenoyl-[acp] <-> NADP + Decanoyl-ACP  (cytosol)
   Genes: ami:Amir_4851

31. Enoyl-[Acyl-Carrier-Protein] Reductase (Nadph) (N-C6:0), EC 1.3.1.10, 1.3.1.39, 2.3.1.85
   (2E)-Hexenoyl-[acp] + NADPH + H+ <-> Hexanoyl-ACP + NADP  (cytosol)
   Genes: ami:Amir_4851

32. Trans Hex-2-Enoyl-[Acp]-Reductase, EC 1.3.1.9, 2.3.1.86
   NAD + Hexanoyl-ACP <-> NADH + H+ + (2E)-Hexenoyl-[acp]  (cytosol)
   Genes: ami:Amir_4851

Genes: psey:GU243_22070, cgy:CGLY_11215, rep:IE4803_CH02885, mix:AB663_002697, tcu:Tcur_2088, tbw:NCTC13354_01348, gez:FE251_02455, ard:AXF14_08435, cgl:NCgl0279, gez:FE251_08855, bcv:Bcav_1137, psni:NIBR502771_00100, phw:G7075_08185, ami:Amir_4851, psei:GCE65_08360